Pathway: Histidine metabolism - Providencia hangzhouensis
KEGG pathway phag00340
Organism: Providencia hangzhouensis (Prokaryotes > Bacteria > Enterobacteria > Providencia)
The steps and any description are KEGG's general ones. This genome's genes are matched to them by orthology.
Class: Metabolism > Amino acid metabolism

[Histidine biosynthesis, PRPP => histidine (module M00026, complete in this genome)]
Step 1: 5-Phospho-alpha-D-ribose 1-diphosphate <=> 1-(5-Phospho-D-ribosyl)-ATP. 1-(5-Phospho-D-ribosyl)-ATP + Diphosphate <=> ATP + 5-Phospho-alpha-D-ribose 1-diphosphate (R01071, EC 2.4.2.17). Catalysed by ATP phosphoribosyltransferase: hisG (PZ638_14640).
Step 2: 1-(5-Phospho-D-ribosyl)-ATP => Phosphoribosyl-AMP. 1-(5-Phospho-D-ribosyl)-ATP + H2O <=> Phosphoribosyl-AMP + Diphosphate (R04035, EC 3.6.1.31). Catalysed by phosphoribosyl-AMP cyclohydrolase / phosphoribosyl-ATP pyrophosphohydrolase: hisIE (PZ638_14675).
Step 3: Phosphoribosyl-AMP => 5-(5-Phospho-D-ribosylaminoformimino)-1-(5-phosphoribosyl)-imidazole-4-carboxamide. Phosphoribosyl-AMP + H2O <=> 5-(5-Phospho-D-ribosylaminoformimino)-1-(5-phosphoribosyl)-imidazole-4-carboxamide (R04037, EC 3.5.4.19). Catalysed by phosphoribosyl-AMP cyclohydrolase / phosphoribosyl-ATP pyrophosphohydrolase: hisIE.
Step 4: 5-(5-Phospho-D-ribosylaminoformimino)-1-(5-phosphoribosyl)-imidazole-4-carboxamide <=> N-(5'-Phospho-D-1'-ribulosylformimino)-5-amino-1-(5''-phospho-D-ribosyl)-4-imidazolecarboxamide (R04640, EC 5.3.1.16). Catalysed by phosphoribosylformimino-5-aminoimidazole carboxamide ribotide isomerase: hisA (PZ638_14665).
Step 5: N-(5'-Phospho-D-1'-ribulosylformimino)-5-amino-1-(5''-phospho-D-ribosyl)-4-imidazolecarboxamide => D-erythro-1-(Imidazol-4-yl)glycerol 3-phosphate. N-(5'-Phospho-D-1'-ribulosylformimino)-5-amino-1-(5''-phospho-D-ribosyl)-4-imidazolecarboxamide + L-Glutamine <=> D-erythro-1-(Imidazol-4-yl)glycerol 3-phosphate + 1-(5'-Phosphoribosyl)-5-amino-4-imidazolecarboxamide + L-Glutamate (R04558, EC 4.3.2.10). Catalysed by imidazole glycerol-phosphate synthase subunit HisF: hisF (PZ638_14670); imidazole glycerol-phosphate synthase subunit HisH: hisH (PZ638_14660).
Step 6: D-erythro-1-(Imidazol-4-yl)glycerol 3-phosphate => 3-(Imidazol-4-yl)-2-oxopropyl phosphate. D-erythro-1-(Imidazol-4-yl)glycerol 3-phosphate <=> 3-(Imidazol-4-yl)-2-oxopropyl phosphate + H2O (R03457, EC 4.2.1.19). Catalysed by imidazoleglycerol-phosphate dehydratase / histidinol-phosphatase: hisB (PZ638_14655).
Step 7: 3-(Imidazol-4-yl)-2-oxopropyl phosphate <=> L-Histidinol phosphate. L-Histidinol phosphate + 2-Oxoglutarate <=> 3-(Imidazol-4-yl)-2-oxopropyl phosphate + L-Glutamate (R03243, EC 2.6.1.9). Catalysed by histidinol-phosphate aminotransferase: PZ638_09310, hisC (PZ638_14650).
Step 8: L-Histidinol phosphate => L-Histidinol. L-Histidinol phosphate + H2O <=> L-Histidinol + Orthophosphate (R03013, EC 3.1.3.15). Catalysed by imidazoleglycerol-phosphate dehydratase / histidinol-phosphatase: hisB; histidinol-phosphatase: PZ638_02520.
Step 9: L-Histidinol => L-Histidinal. L-Histidinol + NAD+ <=> L-Histidinal + NADH + H+ (R03012, EC 1.1.1.23). Catalysed by histidinol dehydrogenase: hisD (PZ638_14645).
Step 10: L-Histidinal => L-Histidine. L-Histidinal + H2O + NAD+ <=> L-Histidine + NADH + H+ (R01163, EC 1.1.1.23). Catalysed by histidinol dehydrogenase: hisD.

[Histidine degradation, histidine => N-formiminoglutamate => glutamate (module M00045, complete in this genome)]
Step 1: L-Histidine => Urocanate. L-Histidine <=> Urocanate + Ammonia (R01168, EC 4.3.1.3). Catalysed by histidine ammonia-lyase: hutH (PZ638_07905).
Step 2: Urocanate => 4-Imidazolone-5-propanoate. 4-Imidazolone-5-propanoate <=> Urocanate + H2O (R02914, EC 4.2.1.49). Catalysed by urocanate hydratase: hutU (PZ638_07900), hutU (PZ638_17220).
Step 3: 4-Imidazolone-5-propanoate => N-Formimino-L-glutamate. 4-Imidazolone-5-propanoate + H2O <=> N-Formimino-L-glutamate (R02288, EC 3.5.2.7). Catalysed by imidazolonepropionase: hutI (PZ638_07890).
Step 4: N-Formimino-L-glutamate => N-Formyl-L-glutamate. Reaction R02286. No gene is listed for this step.
Step 5: N-Formyl-L-glutamate => L-Glutamate. Reaction R00525. No gene is listed for this step.
  Alternative to steps 4-5: N-Formimino-L-glutamate => L-Glutamate. N-Formimino-L-glutamate + H2O <=> L-Glutamate + Formamide (R02285, EC 3.5.3.8). Catalysed by formiminoglutamase: hutG (PZ638_07230).

[Further reactions]
  L-Glutamate + L-Cysteine => gamma-L-Glutamyl-L-cysteine. ATP + L-Glutamate + L-Cysteine <=> ADP + Orthophosphate + gamma-L-Glutamyl-L-cysteine (R00894, EC 6.3.2.2). Catalysed by glutamate---cysteine ligase: gshA (PZ638_04490).

[Modules complete in this genome]
  Histidine biosynthesis, PRPP => histidine (M00026)
  Histidine degradation, histidine => N-formiminoglutamate => glutamate (M00045)
